Organism: Rhodopirellula baltica SH 1. Proteins placed by automatic annotation (unreviewed entries).

Sub-pathway: D-ribose 5-phosphate from beta-D-ribopyranose
Step 2 of 2: ribokinase (EC 2.7.1.15). Genes: rbsK (RB3499, Q7UU55)
  D-ribose + ATP = D-ribose 5-phosphate + ADP + H(+) [RHEA:13697]

Pathway: D-ribose degradation (carbohydrate metabolism) in Rhodopirellula baltica SH 1.
